Ntrk3
Organism: Mus musculus (translated from human by orthology)
Identifier: Q6VNS1
Protein name: NT-3 growth factor receptor

Regulation collected from pathway and interaction resources:
Ntf3 (Neurotrophin-3) activates Ntrk3 [AlzPathway, CellCall, CellChatDB, CellPhoneDB, CellTalkDB, DIP, DLRP, EMBRACE, Fantom5, Guide2Pharma, HPMR, HPRD, KEGG, Ramilowski2015, SIGNOR, STRING, SignaLink3, UniProt, Wang, connectomeDB2020, iTALK, scConnect; PMID 9775403, 7679912, 9488719, 9973222, 27908981, 10713102, 1653651, 23331499]
Ptprs (Receptor-type tyrosine-protein phosphatase S) acts on Ntrk3 [CellChatDB, CellPhoneDB, Cellinker, DEPOD, Reactome, Wojtowicz2020; PMID 21262467, 25385546, 32822567, 17967490]
Mapk1 (Mitogen-activated protein kinase 1) acts on Ntrk3 [HPRD, PhosphoPoint; PMID 11205744, 9973222]
Ntrk3 (NT-3 growth factor receptor) acts on Ntrk3 [HINT, iPTMnet; PMID 24900443, 26005534]
Mapk3 (Mitogen-activated protein kinase 3) acts on Ntrk3 [HPRD, PhosphoPoint; PMID 11205744]
Ngfr (Tumor necrosis factor receptor superfamily member 16) activates Ntrk3 [CellChatDB-cofactors, HPRD; PMID 9927421]
Ptpro (Receptor-type tyrosine-protein phosphatase O) acts on Ntrk3 [DEPOD, Reactome; PMID 19573017]
Signalling regulators without a cited paper, each acts on Ntrk3: Ntf4 [DLRP, EMBRACE, STRING, iTALK]
Ar (Androgen receptor) regulates transcription of Ntrk3 [HTRIdb; PMID 20610535]
Gli1 (Transcription activator GLI1) induces transcription of Ntrk3 [TFactS; PMID 19095649]
Sox2 induces transcription of Ntrk3 [ExTRI, NTNU.Curated, PAZAR, TRRUST, DoRothEA confidence A; PMID 22265740]
Transcription factors without a cited paper, each regulates transcription of Ntrk3: Atf1, Jun [HOCOMOCO, RegNetwork, TRED, DoRothEA confidence C]